One subsystem of EMBL GEMs Paludisphaera borealis PX4, a genome-scale metabolic model of Paludisphaera borealis PX4: 20 reactions and 19 genes.
The model file names no subsystems; reactions are grouped by the subsystem or pathway that their identifiers have in BiGG, VMH, KEGG or MetaCyc, so a group may be only a fragment of its pathway.

1. Calcium (Ca+2) transport out via proton antiport (periplasm)
   Calcium [cytosol] + H+ [periplasm] -> H+ [cytosol] + Calcium [periplasm]
   Genes: WP_083713895.1

2. Cadmium (+2) transport in via permease (no H+)
   Cadmium [periplasm] -> Cadmium [cytosol]

3. Chloride transport out via proton antiport (2:1) (periplasm)
   H+ [cytosol] + 2 Chloride [periplasm] -> 2 Chloride [cytosol] + H+ [periplasm]
   Genes: WP_076346862.1

4. Cobalt (Co+2) ABC transporter (periplasm)
   ATP [cytosol] + Co2+ [cytosol] + H2O [cytosol] -> ADP [cytosol] + H+ [cytosol] + Phosphate [cytosol] + Co2+ [periplasm]
   Genes: WP_083713738.1

5. Iron (II) transport via ABC system (periplasm)
   ATP [cytosol] + H2O [cytosol] + Fe2+ [periplasm] -> ADP [cytosol] + Fe2+ [cytosol] + H+ [cytosol] + Phosphate [cytosol]
   Genes: WP_076345674.1 or WP_076349137.1

6. Potassium transport out via proton antiport (periplasm)
   Potassium [cytosol] + H+ [periplasm] -> H+ [cytosol] + Potassium [periplasm]
   Genes: WP_076343592.1 or WP_076350896.1

7. Magnesium (Mg+2) ABC transporter (ubtake, periplasm), EC 3.6.3.2
   ATP [cytosol] + H2O [cytosol] + Magnesium [periplasm] -> ADP [cytosol] + H+ [cytosol] + Magnesium [cytosol] + Phosphate [cytosol]
   Genes: WP_076345445.1 or WP_076348358.1

8. Sodium transport out via proton antiport (cytoplasm to periplasm)
   Sodium [cytosol] + H+ [periplasm] -> H+ [cytosol] + Sodium [periplasm]
   Genes: WP_076350743.1 or WP_076350896.1

9. Ammonia reversible transport (periplasm)
   Ammonium [periplasm] <-> Ammonium [cytosol]
   Genes: none (spontaneous)

10. Nickel transport via ABC system (uptake, periplasm), EC 3.6.3.24
   ATP [cytosol] + H2O [cytosol] + Nickel [periplasm] -> ADP [cytosol] + H+ [cytosol] + Nickel [cytosol] + Phosphate [cytosol]
   Genes: WP_076345552.1 and WP_076345554.1 and WP_076345556.1

11. NO transport (diffusion)
   Nitric oxide [periplasm] <-> Nitric oxide [cytosol]
   Genes: none (spontaneous)

12. Phosphate reversible transport via symport (periplasm)
   H+ [periplasm] + Phosphate [periplasm] <-> H+ [cytosol] + Phosphate [cytosol]
   Genes: WP_076347621.1

13. Salmochelin S4 Fe III transport via ABC system periplasm
   ATP [cytosol] + H2O [cytosol] + Salmochelin-S4-Fe-III [periplasm] -> ADP [cytosol] + H+ [cytosol] + Phosphate [cytosol] + Salmochelin-S4-Fe-III [cytosol]

14. Salmochelin S4 Fe III reduction Fe III unloading
   Reduced FMN + 2 Salmochelin-S4-Fe-III -> 2 Fe2+ + FMN + 2 H+ + 2 Salmochelin-S4  (cytosol)

15. Salmochelin S4 transport secretion periplasm
   H+ [periplasm] + Salmochelin-S4 [periplasm] -> H+ [cytosol] + Salmochelin-S4 [extracellular space]

16. Sulfate transport via ABC system (periplasm), EC 3.6.3.25
   ATP [cytosol] + H2O [cytosol] + Sulfate [periplasm] -> ADP [cytosol] + H+ [cytosol] + Phosphate [cytosol] + Sulfate [cytosol]
   Genes: WP_076346910.1 and WP_076346912.1 and WP_076346914.1 and WP_076350927.1

17. Copper (Cu+2) ABC transporter (periplasm), EC 3.6.3.4
   ATP [cytosol] + Cu2+ [cytosol] + H2O [cytosol] -> ADP [cytosol] + H+ [cytosol] + Phosphate [cytosol] + Cu2+ [periplasm]
   Genes: WP_099092122.1

18. Copper transport in via permease (no H+)
   Cu2+ [periplasm] -> Cu2+ [cytosol]

19. Zinc (Zn+2) ABC transporter, efflux (periplasm), EC 3.6.3.5
   ATP [cytosol] + H2O [cytosol] + Zinc [cytosol] -> ADP [cytosol] + H+ [cytosol] + Phosphate [cytosol] + Zinc [periplasm]
   Genes: WP_083713738.1

20. Zinc transport in via permease (no H+)
   Zinc [periplasm] -> Zinc [cytosol]

Genes: WP_083713895.1, WP_076346862.1, WP_083713738.1, WP_099092122.1, WP_076345674.1, WP_076349137.1, WP_076343592.1, WP_076350896.1, WP_076345445.1, WP_076348358.1, WP_076350743.1, WP_076345552.1, WP_076345554.1, WP_076345556.1, WP_076347621.1, WP_076346910.1, WP_076346912.1, WP_076346914.1, WP_076350927.1

Subsystem: Inorganic Ion Transport and Metabolism